Gut microbiome atlas model msp_0887: Valine, leucine and isoleucine biosynthesis
Organism: unclassified Lachnospiraceae (metagenomic species pangenome msp_0887)
3 reactions.
The model file names no subsystems; reactions are grouped by the subsystem or pathway that their identifiers have in BiGG, VMH, KEGG or MetaCyc, so a group may be only a fragment of its pathway.

reaction | equation | compartment | EC | gene rule | PMID
rxn00904: L-Valine:pyruvate aminotransferase | Pyruvate + L-Valine <-> L-Alanine + 3-Methyl-2-oxobutanoate | cytosol | 2.6.1.66 | - | -
rxn00902: 3-Carboxy-3-hydroxy-4-methylpentanoate 3-methyl-2-oxobutanoate-lyase | H2O + Acetyl-CoA + 3-Methyl-2-oxobutanoate -> CoA + H+ + 2-Isopropylmalate | cytosol | 2.3.3.13, 4.1.3.12 | - | -
rxn03437: (R)-2,3-Dihydroxy-3-methylpentanoate hydro-lyase | 2,3-Dihydroxy-3-methylvalerate -> H2O + 3MOP | cytosol | 4.2.1.9 | - | -